L-leucine biosynthesis in Mediterraneibacter butyricigenes

Class: Amino-acid biosynthesis. Proteins placed by automatic annotation (unreviewed entries).

Sub-pathway: L-leucine from 3-methyl-2-oxobutanoate
Step 1 of 4: 2-isopropylmalate synthase (EC 2.3.3.13). Genes: leuA (KGMB01110_01480, A0A391PGM3)
  3-methyl-2-oxobutanoate + acetyl-CoA + H2O = (2S)-2-isopropylmalate + CoA + H(+) [RHEA:21524]
Step 2 of 4: 3-isopropylmalate dehydratase (EC 4.2.1.33). Genes: leuC (KGMB01110_26660, A0A391P4M8), leuC (KGMB01110_26640, A0A391PB42), leuD (KGMB01110_26650, A0A391PEF7)
  (2R,3S)-3-isopropylmalate = (2S)-2-isopropylmalate [RHEA:32287]
Step 3 of 4: 3-isopropylmalate dehydrogenase (EC 1.1.1.85). Genes: leuB (KGMB01110_02850, A0A391P831)
  (2R,3S)-3-isopropylmalate + NAD(+) = 4-methyl-2-oxopentanoate + CO2 + NADH [RHEA:32271]
Step 4 of 4: branched-chain-amino-acid transaminase (EC 2.6.1.42). Genes: ilvE (KGMB01110_03790, A0A391P8M5)
  L-isoleucine + 2-oxoglutarate = (S)-3-methyl-2-oxopentanoate + L-glutamate [RHEA:24801]
  L-leucine + 2-oxoglutarate = 4-methyl-2-oxopentanoate + L-glutamate [RHEA:18321]
  L-valine + 2-oxoglutarate = 3-methyl-2-oxobutanoate + L-glutamate [RHEA:24813]
